A KEGG organism pathway
Organism: Sporothrix schenckii (Eukaryotes > Fungi > Ascomycetes > Sordariomycetes)
The steps and any description are KEGG's general ones. This genome's genes are matched to them by orthology.

Reactions
  UDP-glucose => UDP-glucuronate. UDP-glucose + H2O + 2 NAD+ <=> UDP-glucuronate + 2 NADH + 2 H+ (R00286, EC 1.1.1.22). Catalysed by UDPglucose 6-dehydrogenase: SPSK_07161.
  D-Glucuronate <=> L-Gulonate. L-Gulonate + NADP+ <=> D-Glucuronate + NADPH + H+ (R01481, EC 1.1.1.2). Catalysed by alcohol dehydrogenase (NADP+): SPSK_06513, SPSK_01207, SPSK_00826, SPSK_03352, SPSK_06382.
  L-Gulonate <=> L-Gulono-1,4-lactone. L-Gulono-1,4-lactone + H2O <=> L-Gulonate (R02933, EC 3.1.1.17). Catalysed by gluconolactonase: SPSK_05251, SPSK_07487, SPSK_07725.
  myo-Inositol => D-Glucuronate. myo-Inositol + Oxygen <=> D-Glucuronate + H2O (R01184, EC 1.13.99.1). Catalysed by inositol oxygenase: SPSK_06460.
  D-Glucuronolactone <=> D-Glucarate. D-Glucuronolactone + NAD+ + 2 H2O <=> D-Glucarate + NADH + H+ (R02957, EC 1.2.1.3). Catalysed by aldehyde dehydrogenase (NAD+): SPSK_05230, SPSK_06251, SPSK_00262, SPSK_00777, SPSK_07521.
  2,5-Dioxopentanoate <=> 2-Oxoglutarate. 2,5-Dioxopentanoate + NADP+ + H2O <=> 2-Oxoglutarate + NADPH + H+ (R00264, EC 1.2.1.3). Catalysed by aldehyde dehydrogenase (NAD+): SPSK_05230, SPSK_06251, SPSK_00262, SPSK_00777, SPSK_07521.
  D-Arabinono-1,4-lactone => Dehydro-D-arabinono-1,4-lactone. D-Arabinono-1,4-lactone + Oxygen <=> Dehydro-D-arabinono-1,4-lactone + Hydrogen peroxide (R02715, EC 1.1.3.37). Catalysed by D-arabinono-1,4-lactone oxidase: SPSK_03251.

Name of this pathway: Ascorbate and aldarate metabolism - Sporothrix schenckii
KEGG pathway ssck00053
Class: Metabolism > Carbohydrate metabolism
